Organism: Saccharothrix carnea. Proteins placed by automatic annotation (unreviewed entries).

Other members. Genes: B0I31_10628 (A0A2P8I7Q9)

Pathway: dTDP-L-rhamnose biosynthesis (carbohydrate biosynthesis) in Saccharothrix carnea.
